Tricarboxylic acid cycle in Hanseniaspora uvarum

Class: Carbohydrate metabolism. Proteins placed by automatic annotation (unreviewed entries).

Sub-pathway: succinate from succinyl-CoA (ligase route)
Step 1 of 1: succinate--CoA ligase (ADP-forming) (EC 6.2.1.5). Genes: AWRI3580_g102 (A0A1E5S256)
  succinate + ATP + CoA = succinyl-CoA + ADP + phosphate [RHEA:17661]

Sub-pathway: fumarate from succinate (eukaryal route)
Step 1 of 1: succinate dehydrogenase (EC 1.3.5.1). Genes: AWRI3580_g3299 (A0A1E5RDC2), AWRI3580_g994 (A0A1E5RYE5)
  a quinone + succinate = fumarate + a quinol [RHEA:40523]

Not placed at a step:
Other members. Genes: AWRI3580_g1383 (A0A1E5RUT1)
